L-lysine degradation via saccharopine pathway in Rhizobacter terrae

Class: Amino-acid degradation. Proteins placed by automatic annotation (unreviewed entries).

Sub-pathway: glutaryl-CoA from L-lysine
Step 6 of 6: dihydrolipoyllysine-residue succinyltransferase (EC 2.3.1.61). Genes: DZC73_15800 (A0A3N7HN86)
  N(6)-[(R)-dihydrolipoyl]-L-lysyl-[protein] + succinyl-CoA = N(6)-[(R)-S(8)-succinyldihydrolipoyl]-L-lysyl-[protein] + CoA [RHEA:15213]
